Organism: Oryza sativa Kitaake
Source: MapMan bin assignment (PLAZA 5.0)

Genes assigned to this bin (19):
OsKitaake01g276300 OsKitaake01g304500 OsKitaake02g003900 OsKitaake02g212500 OsKitaake02g267900 OsKitaake02g300400 OsKitaake03g012000 OsKitaake03g142200 OsKitaake04g117200 OsKitaake04g144300 OsKitaake04g176100 OsKitaake04g211200 OsKitaake04g250400 OsKitaake05g021000 OsKitaake05g261200 OsKitaake08g191400 OsKitaake09g196400 OsKitaake10g159300 OsKitaake10g194300

MapMan bin: RNA biosynthesis > transcriptional regulation > transcription factor (Trihelix)
Identifier: 15.5.20
Parent bin: RNA biosynthesis > transcriptional regulation
